F775_06914 targets (part 2 of 3)
Aegilops tauschii, PlantRegMap

Method: promoter scan with the factor's binding motif, no further support

Genes with the motif in their promoter, continued:
F775_21713, F775_25325, F775_28135, F775_12876, EPlATAG00000002860, F775_15282, F775_21277, F775_08068, F775_52064, F775_23464, F775_18719, F775_10160, F775_23404, F775_18690, F775_03781, F775_15981, F775_25195, F775_03520, F775_26513, F775_19384, F775_22162, F775_25263, F775_07858, F775_26774, F775_21470,
F775_26721, F775_27561, F775_09636, F775_43661, F775_29000, F775_09314, F775_19062, F775_22472, F775_00560, F775_20811, F775_30701, F775_29678, F775_32638, F775_33199, F775_12311, F775_05608, F775_08021, F775_20342, F775_09324, F775_02548, F775_15291, F775_18694, F775_31289, F775_17791, F775_17204,
F775_10737, F775_12086, EPlATAG00000000601, F775_26874, F775_28810, F775_19279, F775_28741, F775_32872, F775_27350, F775_08759, F775_30298, F775_08417, F775_30797, F775_30919, F775_20749, F775_32180, F775_14408, F775_01355, F775_30815, F775_19193, F775_44054, F775_15311, F775_21099, F775_42716, F775_24419,
F775_03782, F775_17134, F775_10902, EPlATAG00000002485, F775_21440, EPlATAG00000000869, F775_20526, F775_06478, F775_31820, F775_09211, F775_05596, F775_05800, F775_31749, F775_09272, F775_32925, F775_28613, F775_43577, F775_31701, F775_14278, F775_19142, F775_09053, F775_05348, F775_19597, F775_13194, F775_28858,
F775_19336, F775_52095, F775_16880, F775_28152, F775_13596, F775_01459, F775_22951, EPlATAG00000002147, F775_00340, F775_28024, F775_13324, EPlATAG00000002182, F775_26669, F775_20873, F775_19473, F775_26225, F775_29713, F775_10508, F775_20291, F775_22070, F775_04558, F775_09902, F775_14641, F775_08062, F775_18350,
F775_16881, F775_24216, F775_05703, F775_32326, F775_10101, F775_33284, F775_15728, F775_04272, F775_29401, F775_31629, F775_26981, F775_09552, F775_13471, F775_28981, F775_28034, F775_03544, F775_07881, F775_30118, F775_16282, F775_27869, F775_31928, F775_09210, F775_32735, F775_01099, F775_06685,
F775_11532, F775_04350, EPlATAG00000010040, F775_23742, EPlATAG00000000351, F775_31860, F775_31975, F775_18677, F775_00514, F775_02923, F775_29935, F775_01941, F775_03012, F775_43855, F775_06763, F775_28624, F775_18562, F775_42955, EPlATAG00000001459, F775_24395, F775_24676, F775_15485, F775_14537, F775_25464, F775_24979,
F775_12475, F775_07372, F775_02587, F775_27091, F775_29572, F775_12218, F775_30502, F775_24505, F775_00736, F775_06060, F775_09224, F775_30562, F775_16166, F775_22465, F775_18782, F775_28028, F775_07177, F775_24265, F775_27426, F775_23294, F775_02335, F775_09970, F775_28339, F775_43537, F775_26885,
F775_24015, EPlATAG00000010034, F775_23758, EPlATAG00000002193, F775_27867, F775_28941, F775_16898, F775_27964, F775_30262, F775_32775, F775_04183, F775_08756, F775_01882, F775_31567, F775_16795, F775_24421, F775_52262, F775_19259, F775_11516, F775_43907, F775_31813, F775_27988, F775_22918, F775_12583, F775_31911,
F775_11145, F775_06539, F775_11299, F775_03125, F775_30814, F775_43095, F775_14717, F775_27183, F775_13663, F775_11955, F775_16103, F775_28312, F775_52413, F775_09647, F775_12374, F775_12477, F775_43599, F775_19560, F775_17237, F775_11255, F775_32800, F775_11434, F775_13925, F775_13335, F775_24529,
F775_25530, F775_07106, F775_23885, F775_24309, F775_32517, F775_43723, F775_52389, F775_23052, F775_43733, F775_07966, F775_07172, F775_21054, EPlATAG00000010107, F775_08705, F775_06760, F775_14755, F775_07333, F775_21035, F775_22035, F775_17854, F775_13052, F775_08985, F775_26221, F775_15536, F775_13833,
F775_28238, F775_14324, F775_28775, F775_27324, F775_15732, F775_16412, F775_09759, F775_31987, EPlATAG00000001673, F775_13266, F775_26652, F775_30487, F775_22042, F775_14470, F775_01557, F775_05691, F775_29988, F775_14025, F775_03473, F775_31240, F775_12965, F775_00604, F775_17978, F775_05019, F775_14333,
F775_06554, F775_17444, F775_08129, F775_12486, F775_01295, F775_08044, F775_33041, EPlATAG00000002582, F775_43755, F775_13551, F775_20847, F775_42976, F775_10158, EPlATAG00000000930, F775_00058, EPlATAG00000002427, F775_00435, F775_25640, F775_28661, EPlATAG00000010032, F775_23505, F775_00319, EPlATAG00000000070, F775_13740, F775_07418,
F775_28934, F775_19484, F775_32173, F775_26016, F775_19905, F775_32526, F775_04284, F775_24525, F775_01577, F775_08451, F775_02783, F775_00775, F775_17674, F775_24954, F775_29173, F775_02682, F775_31449, F775_09848, F775_07141, F775_12120, F775_28436, F775_30817, F775_12781, F775_02862, F775_04475,
F775_17920, F775_01279, F775_31011, F775_30054, F775_20281, F775_28108, F775_42691, F775_29018, F775_23612, F775_21881, F775_07401, F775_24795, F775_03678, F775_23191, F775_07124, F775_13891, F775_02213, F775_19940, F775_18000, F775_16453, EPlATAG00000010005, F775_17494, F775_42647, F775_42775, F775_31127,
F775_20812, F775_03651, F775_08888, F775_16661, F775_04495, F775_26316, F775_20368, F775_43180, EPlATAG00000000860, F775_20604, F775_21769, F775_03349, F775_08711, F775_17251, EPlATAG00000001795, F775_02047, F775_01544, EPlATAG00000002460, F775_13006, F775_05285, F775_30073, F775_28449, F775_08844, EPlATAG00000002669, F775_25722,
F775_30923, F775_19013, F775_08871, F775_30597, F775_31634, F775_28784, F775_30175, F775_13516, F775_52271, F775_25111, F775_00385, F775_32675, F775_18870, EPlATAG00000002849, F775_43946, F775_00742, F775_14220, F775_30707, EPlATAG00000010057, F775_20744, F775_21660, F775_30532, F775_21581, F775_00312, F775_06465,
F775_13797, F775_28315, F775_26596, F775_27719, F775_19768, EPlATAG00000002086, F775_12123, F775_15920, F775_30778, F775_02274, F775_22066, F775_24363, EPlATAG00000000288, F775_15790, F775_18682, F775_52531, EPlATAG00000001823, F775_02941, F775_32335, F775_19376, F775_43791, F775_00741, F775_02828, F775_05651, F775_25289,
F775_01468, F775_19506, F775_14066, F775_09523, F775_08548, F775_03513, F775_24644, F775_19543, EPlATAG00000000800, F775_52384, F775_11687, F775_10335, F775_08683, F775_24211, F775_42602, F775_23637, EPlATAG00000000513, F775_29605, F775_25944, F775_10574, F775_23936, F775_14686, F775_21557, F775_18298, F775_12574,
F775_13535, F775_06618, F775_15585, F775_12746, F775_14127, F775_17522, F775_18570, F775_21159, F775_43824, F775_18467, F775_32816, F775_21610, F775_12200, F775_25952, F775_23697, F775_29015, EPlATAG00000001694, F775_23957, F775_02095, F775_16494, F775_08132, F775_19093, F775_09181, F775_31081, F775_17655,
F775_20369, F775_17660, F775_31182, F775_27786, F775_52343, F775_23176, F775_31417, F775_01140, F775_14924, F775_24771, F775_52513, F775_24635, F775_07453, F775_12147, F775_32029, F775_52322, F775_26624, F775_29352, F775_24996, F775_10765, F775_21096, F775_04823, F775_32215, EPlATAG00000001437, F775_03068,
F775_04509, F775_02423, F775_21104, F775_14088, F775_29872, F775_01775, F775_05931, F775_08937, F775_02978, F775_16739, F775_25622, F775_13418, F775_16161, F775_10133, F775_13221, F775_22624, F775_07266, F775_16642, F775_19742, EPlATAG00000000819, F775_22336, F775_17113, F775_24868, F775_26892, F775_25277,
F775_17944, F775_31265, F775_15071, F775_31246, F775_19935, F775_31147, F775_22055, F775_25386, F775_06020, F775_27410, F775_32383, F775_11564, F775_24998, F775_12280, F775_27816, F775_25297, F775_43927, F775_23503, F775_17560, F775_10775, F775_04491, F775_18056, F775_27401, F775_07728, F775_23188,
F775_23545, F775_08717, F775_01101, F775_20204, F775_24934, F775_17800, F775_21794, F775_00046, EPlATAG00000002474, F775_27542, F775_19745, F775_11492, F775_01610, F775_02539, F775_19583, F775_52391, F775_12186, F775_28517, F775_21343, F775_05782, F775_07217, F775_01783, F775_16688, F775_11824, F775_32852,
F775_28338, F775_42369, F775_18796, F775_16923, F775_01632, F775_30897, F775_16118, F775_24501, F775_23925, F775_23705, F775_12964, F775_02674, F775_10251, F775_28607, F775_03193, F775_07832, F775_11093, F775_28710, F775_18017, F775_17451, F775_31363, F775_30379, F775_28617, F775_04664, F775_19685,
F775_15747, F775_08591, F775_01822, F775_19705, F775_19986, F775_21770, EPlATAG00000000657, F775_21312, F775_30794, EPlATAG00000001914, F775_24506, F775_00882, F775_05677, F775_19469, F775_20050, F775_13765, F775_01521, EPlATAG00000002285, F775_20959, F775_07337, F775_30334, F775_09157, F775_06807, EPlATAG00000000428, F775_20448,
F775_11230, F775_07138, F775_13029, F775_06499, F775_26886, F775_16885, F775_20752, F775_11759, F775_27508, F775_31973, F775_13979, F775_03481, F775_05942, F775_32477, F775_03956, F775_13085, F775_14576, F775_13467, EPlATAG00000002168, EPlATAG00000010068, F775_16025, F775_10349, F775_08178, F775_12208, F775_03297,
F775_03914, F775_25862, F775_06026, F775_01034, F775_30491, F775_04503, F775_18074, F775_19398, F775_20985, F775_27517, F775_18328, F775_19529, F775_27384, F775_14338, F775_31415, F775_06140, F775_21565, F775_09681, F775_31174, F775_21655, F775_42668, F775_18333, F775_09668, F775_12937, EPlATAG00000001764,
F775_20591, F775_52643, F775_17670, F775_22517, F775_42256, F775_13072, F775_07632, F775_26984, F775_19016, F775_26315, F775_18939, F775_28796, F775_09008, F775_12576, F775_08905, F775_02831, F775_11727, F775_30836, F775_09441, F775_00469, F775_20697, F775_32580, F775_25705, F775_07792, EPlATAG00000010086,
F775_52633, F775_02313, F775_19079, F775_11983, EPlATAG00000002868, F775_05777, F775_04805, F775_20698, F775_04582, F775_42683, F775_23472, F775_29095, F775_12081, F775_03002, F775_29427, F775_06959, F775_15371, F775_21870, F775_01302, F775_10779, F775_00887, F775_04675, F775_24463, F775_20078, F775_32167,
F775_42378, F775_10161, F775_19392, F775_29295, F775_03588, EPlATAG00000000776, F775_28936, F775_08663, F775_23348, F775_03384, EPlATAG00000000697, F775_17389, F775_16100, F775_28712, F775_13278, F775_14839, EPlATAG00000002740, F775_07643, F775_04146, F775_43553, F775_26348, F775_28925, F775_17830, F775_08659, F775_19870,
F775_22813, F775_22879, F775_12735, F775_09551, F775_13960, F775_02219, F775_24338, F775_15879, F775_04137, F775_29076, F775_29531, EPlATAG00000000857, F775_13468, F775_01778, F775_06043, F775_27178, F775_22972, F775_01336, F775_22659, F775_22526, F775_31647, F775_32069, F775_01424, F775_01706, F775_16423,
F775_21604, F775_23764, F775_30198, F775_04171, F775_19157, F775_08947, F775_10443, F775_28189, F775_43909, F775_04056, F775_20813, F775_13508, F775_17553, F775_28215, F775_22563, F775_02966, F775_27566, F775_11681, F775_14070, EPlATAG00000010056, EPlATAG00000001554, F775_02675, F775_17051, F775_11141, F775_28073,
F775_05714, F775_05343, F775_12062, F775_23155, F775_06803, F775_17895, F775_25147, F775_25366, F775_00923, F775_28732, F775_18512, F775_16495, F775_12547, F775_20791, F775_30614, F775_31356, F775_43293, F775_43821, F775_15410, F775_08830, F775_05403, EPlATAG00000010065, F775_05328, F775_25766, F775_14108,
F775_04293, EPlATAG00000000331, F775_24006, F775_29325, F775_31225, F775_25090, F775_08054, F775_19746, F775_21580, F775_04654, F775_24861, F775_42344, F775_18059, F775_24428, F775_30534, F775_33285, F775_10837, F775_29288, F775_22396, F775_30219, F775_15902, F775_24577, F775_06296, F775_52166, F775_29749,
EPlATAG00000001661, F775_33121, F775_22216, F775_02550, F775_11306, F775_02619, F775_14549, F775_09082, F775_26936, F775_10222, F775_08390, F775_52494, F775_30497, F775_30677, F775_42357, F775_31815, F775_28075, F775_15111, F775_17861, F775_32290, F775_09121, F775_19451, EPlATAG00000000086, F775_43255, F775_26964,
F775_29013, F775_31332, EPlATAG00000002445, F775_23181, F775_24742, F775_08166, F775_14505, F775_11575, F775_16344, F775_27876, F775_13864, F775_03728, F775_09864, F775_03056, F775_03939, F775_26161, F775_17214, F775_07152, F775_13555, F775_11536, F775_07908, F775_04949, F775_52093, F775_25124, F775_43515,
F775_15895, F775_18716, F775_19598, F775_30634, F775_27489, F775_13971, F775_42512, F775_28901, F775_30121, F775_32430, F775_15739, F775_17653, F775_30776, F775_11988, F775_12096, EPlATAG00000001887, F775_01351, F775_21803, F775_25657, F775_42495, F775_32936, F775_31686, F775_32015, F775_27408, F775_15104,
F775_43436, F775_16753, F775_06552, F775_01386, F775_30440, F775_03075, F775_31708, F775_07254, F775_00951, F775_26399, F775_27939, F775_11217, F775_17945, F775_10094, F775_09092, F775_26561, EPlATAG00000000778, F775_23238, F775_23617, F775_21800, F775_29625, F775_09029, F775_15072, F775_30419, F775_26914,
F775_11375, F775_14531, F775_27319, F775_24399, F775_06477, F775_03016, EPlATAG00000010104, F775_07556, F775_27749, F775_28786, F775_13013, F775_08257, F775_30547, F775_24941, F775_13770, F775_14582, F775_25257, F775_24536, EPlATAG00000001011, F775_26009, F775_08119, F775_32871, F775_24853, F775_16921, EPlATAG00000002018,
F775_20699, F775_20583, F775_32083, F775_10105, F775_09770, F775_31296, F775_18880, F775_07246, F775_25694, F775_33263, EPlATAG00000000450, F775_07702, EPlATAG00000001424, F775_28412, F775_52555, F775_43620, F775_32092, F775_04210, F775_12158, F775_18896, F775_24385, F775_08945, EPlATAG00000010052, F775_19351, F775_01080,
F775_52137, F775_22711, F775_31143, F775_25521, F775_12434, F775_23922, EPlATAG00000001378, F775_15280, F775_10356, EPlATAG00000001561, F775_31075, F775_14753, F775_22314, F775_16647, F775_30390, F775_23187, F775_28919, F775_18641, F775_14595, EPlATAG00000002941, F775_21785, F775_05022, F775_10126, F775_06101, F775_25656,
F775_13576, F775_05321, F775_04441, F775_04077, F775_17619, F775_23819, F775_25825, F775_09312, F775_29413, F775_04240, F775_13316, F775_00735, F775_14004, F775_19419, F775_13672, F775_26323, F775_10643, F775_11013, F775_08286, F775_09014, F775_31027, F775_10504, F775_10853, EPlATAG00000001115, F775_13341,
F775_14721, F775_22941, F775_30444, F775_05908, F775_04608, F775_30764, F775_32685, F775_43982, F775_00787, F775_22072, F775_11783, F775_27652, F775_06746, F775_11378, F775_28557, F775_29299, F775_13490, F775_14556, F775_29925, F775_31581, EPlATAG00000001867, F775_14632, F775_27451, F775_09525, F775_02366,
F775_17257, F775_18829, F775_11056, F775_42581, F775_00743, F775_52518, F775_24094, F775_01927, F775_21997, F775_21916, F775_01673, EPlATAG00000002494, F775_00104, F775_25621, F775_25213, F775_19861, F775_18421, F775_52069, F775_32502, F775_09897, F775_29497, EPlATAG00000010101, F775_00796, F775_10259, F775_42902,
F775_19862, F775_14498, F775_13579, F775_01503, F775_19970, F775_12989, F775_19130, F775_31544, F775_31026, F775_02379, F775_21150, F775_44034, F775_27415, F775_19428, F775_26356, F775_22193, F775_01988, F775_09620, F775_23574, F775_02998, F775_06175, F775_12402, F775_32252, F775_01361, F775_20634,
F775_43925, F775_18219, F775_32110, F775_29476, F775_29362, F775_06783, F775_18265, F775_21114, F775_06785, F775_01251, EPlATAG00000001055, F775_32243, F775_29647, F775_31053, F775_12516, F775_32833, F775_01773, F775_08853, F775_04304, F775_24561, F775_30997, F775_42855, F775_24285, F775_28057, F775_02635,
F775_22197, F775_03471, F775_23138, F775_02365, F775_01037, F775_16990, F775_27240, F775_20574, F775_04437, F775_23017, F775_22807, F775_20020, F775_01851, F775_30831, F775_16193, F775_07274, F775_23510, F775_17631, EPlATAG00000000488, F775_26387, F775_06678, F775_15826, F775_29437, F775_43478, F775_17442,
F775_01208, F775_26361, F775_20907, F775_18384, F775_42340, F775_09713, F775_03825, F775_25156, F775_12855, F775_11100, F775_30627, F775_19132, F775_16102, F775_29675, F775_30546, F775_09660, F775_21269, F775_19433, F775_25342, F775_30868, F775_02812, F775_32386, F775_15133, F775_11814, F775_29640,
F775_26910, F775_07915, F775_28428, F775_04176, F775_12866, F775_43489, EPlATAG00000002923, F775_13247, F775_06595, F775_09461, F775_31793, F775_27460, F775_02756, F775_17220, F775_18195, F775_00855, F775_29094, F775_00213, F775_32202, F775_24025, F775_28089, F775_19614, F775_25138, F775_26706, F775_31196,
F775_30046, F775_25918, F775_28965, F775_24560, F775_25367, F775_02886, F775_22009, F775_14621, F775_04980, F775_29162, F775_44026, F775_29585, F775_07120, F775_24594, F775_02835, F775_32241, F775_02954, F775_29486, F775_17446, F775_24234, F775_15232, F775_02202, F775_15764, F775_06431, F775_02458,
EPlATAG00000001236, F775_19788, F775_17597, F775_32969, F775_27098, F775_10581, F775_52372, F775_42496, F775_12862, F775_24116, F775_23932, F775_25518, F775_08481, F775_22691, F775_01035, F775_30934, EPlATAG00000000241, F775_52238, F775_04030, F775_03061, F775_10883, EPlATAG00000010090, F775_25888, F775_26762, F775_11933,
F775_06497, F775_30106, F775_00573, F775_05084, F775_52579, F775_10143, F775_19272, F775_09985, F775_14520, F775_04325, F775_16233, EPlATAG00000000996, F775_15004, F775_29652, F775_01079, F775_19816, F775_02885, EPlATAG00000002383, F775_23768, F775_16723, F775_10451, F775_24919, F775_19449, F775_42587, F775_10114,
F775_12917, F775_10135, F775_10706, F775_29205, F775_08731, F775_11240, F775_25750, F775_26703, F775_11250, F775_16686, F775_20530, F775_02082, EPlATAG00000010061, F775_08661, F775_21697, F775_24486, F775_31948, F775_22910, F775_19587, F775_18747, F775_14644, F775_13660, F775_15023, F775_13571, F775_17287,
F775_18811, EPlATAG00000010102, F775_14196, F775_00360, F775_25119, F775_06375, F775_09710, F775_28043, F775_52118, F775_19684, F775_32919, F775_24655, F775_26082, F775_02943, F775_32447, F775_17625, F775_17395, F775_22510, F775_16139, F775_28188, F775_11071, F775_21210, F775_42664, F775_26850, F775_11803,
F775_23979, F775_12215, F775_31030, F775_12527, F775_19413, F775_14945, F775_09559, F775_32949, F775_28387, F775_15813, F775_07847, F775_25984, F775_04329, F775_14710, F775_31436, F775_16086, EPlATAG00000002378, F775_28280, F775_10096, F775_32561, F775_29563, F775_29830, F775_27907, F775_44037, F775_18643,
F775_27567, F775_15714, F775_20835, F775_17199, F775_22448, F775_22777, F775_14949, F775_11649, F775_23298, F775_04524, F775_18166, F775_07096, F775_11501, F775_52608, F775_01677, F775_30885, F775_11478, F775_29163, F775_04241, F775_00645, F775_28185, F775_43710, EPlATAG00000001636, F775_42388, F775_23945,
F775_11080, F775_04598, F775_09537, F775_42263, F775_31950, F775_24543, F775_22224, F775_14603, F775_42303, F775_31106, F775_08656, F775_28156, F775_04427, F775_52143, F775_07546, F775_11086, F775_06427, F775_27634, F775_26357, F775_01455, F775_03135, F775_32134, F775_27908, F775_11424, F775_10710,
F775_02595, F775_22124, F775_43880, F775_08865, F775_15253, F775_19411, F775_10385, F775_01827, F775_27329, F775_00242, F775_19710, EPlATAG00000001935, F775_30521, F775_14525, F775_16183, F775_02470, F775_23966, F775_05524, F775_04401, F775_02126, F775_52725, F775_05044, F775_22780, F775_21693, F775_06613,
F775_14435, F775_01806, F775_18295, F775_09239, F775_30822, F775_25704, F775_08977, F775_30617, F775_08494, F775_12294, F775_01451, F775_23512, F775_00048, F775_04419, F775_11035, F775_04745, EPlATAG00000001683, F775_20625, F775_06012, F775_07657, F775_29796, F775_19048, F775_20098, F775_05167, F775_01794,
F775_17781, F775_26487, F775_06281, F775_31275, F775_16727, F775_27537, F775_17787, F775_32516, F775_06650, F775_32071, F775_19169, F775_21533, F775_19592, F775_10478, F775_29303, F775_17193, F775_43045, F775_27481, F775_14941, F775_22238, F775_28676, F775_31078, F775_16158, F775_18794, F775_17722,
F775_08968, F775_20960, F775_13901, F775_25533, EPlATAG00000010087, F775_06961, F775_26261, F775_07946, F775_04757, F775_09865, F775_22493, EPlATAG00000002918, F775_07903, F775_27024, F775_02929, F775_01872, F775_09727, F775_13855, F775_31191, EPlATAG00000000037, F775_07458, F775_30724, F775_04708, F775_06636, F775_11766,
F775_10877, F775_00595, F775_23108, F775_18836, F775_06999, F775_09981, F775_43809, F775_03445, F775_09362, F775_52096, F775_03220, F775_28631, F775_22530, F775_17922, F775_15666, F775_16788, F775_00078, F775_02079, F775_31995, F775_43807, F775_18365, F775_24370, F775_33083, F775_19805, F775_03100,
F775_17532, F775_09891, F775_11989, F775_14429, F775_24439, F775_16580, F775_01019, F775_19296, F775_20398, F775_03482, F775_00898, F775_01486, F775_28247, F775_05362, F775_18520, F775_25522, F775_22459, F775_03804, EPlATAG00000001435, F775_19815, F775_21907, F775_02025, EPlATAG00000000493, F775_28705, F775_28274,
F775_33280, F775_21626, F775_30837, F775_31521, F775_14440, F775_03777, F775_10036, F775_27305, F775_43540, F775_24429, F775_31653, EPlATAG00000001997, F775_09090, F775_06815, F775_32948, F775_32943, F775_08139, F775_25239, F775_24207, F775_06172, F775_06498, F775_30490, F775_03106, F775_12080, F775_13350,
F775_00531, F775_43097, F775_24573, F775_26632, F775_15898, F775_11656, F775_29125, F775_24354, F775_21120, F775_15520, F775_31001, F775_07870, F775_23655, F775_28518, F775_19367, F775_24631, F775_12874, F775_15226, F775_07387, F775_17473, F775_19690, EPlATAG00000000734, F775_21540, EPlATAG00000000119, F775_17416,
F775_06641, F775_13510, F775_15223, F775_11270, F775_08133, F775_20867, EPlATAG00000001841, F775_11999, F775_08025, F775_08327, F775_07642, EPlATAG00000002825, F775_24331, F775_29089, F775_11409, F775_11315, F775_06558, F775_11050, F775_01989, F775_30904, F775_32470, F775_20795, F775_17061, F775_16072, F775_15486,
F775_17561, F775_15125, F775_24746, F775_43941, F775_24302, F775_15534, F775_14522, F775_09734, EPlATAG00000010028, EPlATAG00000002060, F775_20945, F775_24272, F775_16212, F775_04779, F775_06167, F775_20490, F775_17425, F775_27285, F775_02781, EPlATAG00000001606, F775_03322, F775_25018, F775_05277, F775_24986, F775_13219,
F775_14134, F775_16916, F775_06759, F775_05610, F775_30370, F775_05538, F775_08395, F775_28757, F775_02556, F775_02743, F775_21792, F775_29498, F775_11034, F775_09414, F775_29473, F775_19975, F775_03579, F775_00516, F775_10879, F775_31704, F775_43785, F775_06741, F775_28149, F775_23775, F775_23471,
F775_10434, F775_13228, F775_18834, F775_03296, F775_23782, F775_29262, F775_15287, F775_32736, F775_30071, F775_23502, F775_08934, F775_21741, F775_03372, F775_23733, F775_15009, F775_05937, F775_43730, F775_10821, F775_15315, F775_29674, F775_30918, F775_22385, F775_24487, F775_32362, F775_32677,
F775_11740, F775_02383, F775_15890, F775_43970, F775_09140, F775_06773, F775_33176, F775_23924, F775_18891, F775_07373, F775_01276, F775_30044, F775_07130, F775_21069, F775_04813, F775_03275, F775_52227, F775_05716, F775_09587, EPlATAG00000002456, F775_29543, F775_07661, F775_31300, F775_43143, F775_06405,
F775_14206, F775_01389, F775_11877, F775_12611, EPlATAG00000002207, F775_31014, F775_31804, F775_43741, F775_28855, F775_19005, F775_52406, F775_02664, F775_21789, F775_26973, F775_18322, F775_20259, F775_06513, F775_10760, F775_29055, F775_09104, F775_30552, EPlATAG00000000486, F775_05439, F775_26364, F775_01955
